# Pathogenic Escherichia coli infection - Enterobacter kobei ENHKU01
KEGG pathway eno05130
Organism: Enterobacter kobei ENHKU01 (Prokaryotes > Bacteria > Enterobacteria > Enterobacter)
Projected from a reference pathway through KEGG orthologs, so not all of it need apply to this organism.
Only part of this genome's gene assignments is listed here.
Class: Human Diseases > Infectious disease: bacterial

Genes
* gapA (ECENHK_08900): glyceraldehyde-3-phosphate dehydrogenase A [K00134; EC 1.2.1.12]
* ECENHK_10660: glyceraldehyde-3-phosphate dehydrogenase [K00134; EC 1.2.1.12]
* ECENHK_13285: glyceraldehyde-3-phosphate dehydrogenase [K00134; EC 1.2.1.12]
